# Nitrotoluene degradation - Escherichia coli BL21(DE3)
KEGG pathway ebl00633
Organism: Escherichia coli BL21(DE3) (Prokaryotes > Bacteria > Enterobacteria > Escherichia)
The steps and any description are KEGG's general ones. This genome's genes are matched to them by orthology.
Class: Metabolism > Xenobiotics biodegradation and metabolism

## Reactions
* Trinitrotoluene => 4-Hydroxylamino-2,6-dinitrotoluene. Trinitrotoluene + 2 NADPH + 2 H+ <=> 4-Hydroxylamino-2,6-dinitrotoluene + 2 NADP+ + H2O (R08014, EC 1.-.-.-). Catalysed by nitroreductase: nfsA (ECD_00856); nitroreductase / dihydropteridine reductase: nfsB (ECD_00539); N-ethylmaleimide reductase: nemA (ECD_01620).
* 2,4-Diamino-6-nitrotoluene <=> 2,4-Diamino-6-hydroxylaminotoluene (R08034, EC 1.12.99.6). Catalysed by hydrogenase large subunit: hyaB (ECD_00976), hybC (ECD_02870); hydrogenase small subunit: hyaA (ECD_00975), hybO (ECD_02873).
* Trinitrotoluene => 4-Hydroxylamino-2,6-dinitrotoluene. Trinitrotoluene + 2 NADH + 2 H+ <=> 4-Hydroxylamino-2,6-dinitrotoluene + 2 NAD+ + H2O (R08017, EC 1.-.-.-). Catalysed by nitroreductase: nfsA; nitroreductase / dihydropteridine reductase: nfsB; N-ethylmaleimide reductase: nemA.
* Trinitrotoluene => 2-Hydroxylamino-4,6-dinitrotoluene. Trinitrotoluene + 2 NADH + 2 H+ <=> 2-Hydroxylamino-4,6-dinitrotoluene + 2 NAD+ + H2O (R08042, EC 1.-.-.-). Catalysed by nitroreductase: nfsA; nitroreductase / dihydropteridine reductase: nfsB; N-ethylmaleimide reductase: nemA.
